A KEGG organism pathway
Organism: Thermosynechococcus sichuanensis (Prokaryotes > Bacteria > Cyanobacteriota > Thermosynechococcus)
Genes are placed on KEGG's reference pathway by orthology. The organism may not use every step.
Only part of this genome's gene assignments is listed here.

Reaction sequence 1
(1) beta-D-Glucose 6-phosphate => D-Glucono-1,5-lactone 6-phosphate. beta-D-Glucose 6-phosphate + NADP+ <=> D-Glucono-1,5-lactone 6-phosphate + NADPH + H+ (R02736, EC 1.1.1.363, 1.1.1.49). Catalysed by glucose-6-phosphate 1-dehydrogenase: D3A95_04840. Alternatively: beta-D-Glucose 6-phosphate + NAD+ <=> D-Glucono-1,5-lactone 6-phosphate + NADH + H+ (R10907, EC 1.1.1.363). Catalysed by glucose-6-phosphate 1-dehydrogenase: D3A95_04840.
(2) D-Glucono-1,5-lactone 6-phosphate => 6-Phospho-D-gluconate. D-Glucono-1,5-lactone 6-phosphate + H2O <=> 6-Phospho-D-gluconate (R02035, EC 3.1.1.31). Catalysed by 6-phosphogluconolactonase: pgl (D3A95_00900).
(3) 6-Phospho-D-gluconate => D-Ribulose 5-phosphate. 6-Phospho-D-gluconate + NADP+ <=> D-Ribulose 5-phosphate + CO2 + NADPH + H+ (R01528, EC 1.1.1.44). Catalysed by 6-phosphogluconate dehydrogenase: gndA (D3A95_05080). Alternatively: 6-Phospho-D-gluconate + NAD+ <=> D-Ribulose 5-phosphate + CO2 + NADH + H+ (R10221, EC 1.1.1.343). Catalysed by 6-phosphogluconate dehydrogenase: gndA.

Reaction sequence 2 (genes listed for only part of it)
(1) D-Fructose 6-phosphate + D-Glyceraldehyde 3-phosphate <=> D-Erythrose 4-phosphate + D-Xylulose 5-phosphate (R01067, EC 2.2.1.1). Catalysed by transketolase: tkt (D3A95_06135).
(2) D-Erythrose 4-phosphate + D-Fructose 6-phosphate <=> Sedoheptulose 7-phosphate + D-Glyceraldehyde 3-phosphate. Reaction R08575.
(3) Sedoheptulose 7-phosphate + D-Glyceraldehyde 3-phosphate <=> D-Ribose 5-phosphate + D-Xylulose 5-phosphate (R01641, EC 2.2.1.1). Catalysed by transketolase: tkt.
(4) D-Xylulose 5-phosphate <=> D-Ribulose 5-phosphate. Reaction R01529.
(5) D-Ribulose 5-phosphate <=> D-Ribose 5-phosphate. D-Ribose 5-phosphate <=> D-Ribulose 5-phosphate (R01056, EC 5.3.1.6). Catalysed by ribose 5-phosphate isomerase A: rpiA (D3A95_01500).

Reaction sequence 3 (genes listed for only part of it)
(1) beta-D-Glucose 6-phosphate => D-Glucono-1,5-lactone 6-phosphate. Reaction R02736 (D3A95_04840), as in step 1 of reaction sequence 1. Alternatively: Reaction R10907 (D3A95_04840), as in step 1 of reaction sequence 1.
(2) D-Glucono-1,5-lactone 6-phosphate => 6-Phospho-D-gluconate. Reaction R02035 (pgl), as in step 2 of reaction sequence 1.
(3) 6-Phospho-D-gluconate => D-Ribulose 5-phosphate. Reaction R01528 (gndA), as in step 3 of reaction sequence 1. Alternatively: Reaction R10221 (gndA), as in step 3 of reaction sequence 1.
(4) D-Ribulose 5-phosphate <=> D-Xylulose 5-phosphate. Reaction R01529.
(5) From the product of step 3: D-Ribulose 5-phosphate <=> D-Ribose 5-phosphate. Reaction R01056 (rpiA), as in step 5 of reaction sequence 2.
(6) D-Ribose 5-phosphate + D-Xylulose 5-phosphate <=> Sedoheptulose 7-phosphate + D-Glyceraldehyde 3-phosphate. Reaction R01641 (tkt), as in step 3 of reaction sequence 2.
(7) Sedoheptulose 7-phosphate + D-Glyceraldehyde 3-phosphate <=> D-Erythrose 4-phosphate + D-Fructose 6-phosphate. Reaction R08575.
(8) D-Erythrose 4-phosphate + D-Xylulose 5-phosphate <=> D-Fructose 6-phosphate + D-Glyceraldehyde 3-phosphate. Reaction R01067 (tkt), as in step 1 of reaction sequence 2.
(9) D-Fructose 6-phosphate <=> alpha-D-Glucose 6-phosphate. alpha-D-Glucose 6-phosphate <=> D-Fructose 6-phosphate (R13199, EC 5.3.1.9). Catalysed by glucose-6-phosphate isomerase: D3A95_11510.
(10) alpha-D-Glucose 6-phosphate <=> beta-D-Glucose 6-phosphate (R02739, EC 5.3.1.9). Catalysed by glucose-6-phosphate isomerase: D3A95_11510.

Further reactions
D-Fructose 1,6-bisphosphate <=> D-Glyceraldehyde 3-phosphate. D-Fructose 1,6-bisphosphate <=> Glycerone phosphate + D-Glyceraldehyde 3-phosphate (R01068, EC 4.1.2.13). Catalysed by fructose-bisphosphate aldolase, class II: fba (D3A95_01055).
D-Fructose 1,6-bisphosphate => D-Fructose 6-phosphate. D-Fructose 1,6-bisphosphate + H2O <=> D-Fructose 6-phosphate + Orthophosphate (R00762, EC 3.1.3.11). Catalysed by fructose-1,6-bisphosphatase I: fbp (D3A95_04845); fructose-1,6-bisphosphatase II / sedoheptulose-1,7-bisphosphatase: glpX (D3A95_01485).
alpha-D-Glucose 6-phosphate <=> beta-D-Fructose 6-phosphate (R02740, EC 5.3.1.9). Catalysed by glucose-6-phosphate isomerase: D3A95_11510.
alpha-D-Ribose 1-phosphate <=> D-Ribose 5-phosphate (R01057, EC 5.4.2.2). Catalysed by phosphoglucomutase: D3A95_02950.
2-Deoxy-D-ribose 5-phosphate <=> D-Glyceraldehyde 3-phosphate. 2-Deoxy-D-ribose 5-phosphate <=> D-Glyceraldehyde 3-phosphate + Acetaldehyde (R01066, EC 4.1.2.4). Catalysed by deoxyribose-phosphate aldolase: deoC (D3A95_00885).

The pathway described above: Pentose phosphate pathway - Thermosynechococcus sichuanensis
KEGG pathway tsq00030
Class: Metabolism > Carbohydrate metabolism

Modules complete in this genome
Pentose phosphate pathway, oxidative phase, glucose-6P => ribulose-5P (M00006)
Pentose phosphate pathway, non-oxidative phase, fructose-6P => ribose-5P (M00007)
